Organism: Zooshikella ganghwensis. Proteins placed by automatic annotation (unreviewed entries).

Sub-pathway: S-adenosylmethioninamine from S-adenosyl-L-methionine
Step 1 of 1: adenosylmethionine decarboxylase (EC 4.1.1.50). Genes: speD (B9G39_24220, A0A4P9VV39)
  S-adenosyl-L-methionine + H(+) = S-adenosyl 3-(methylsulfanyl)propylamine + CO2 [RHEA:15981]

Pathway: S-adenosylmethioninamine biosynthesis (amine and polyamine biosynthesis) in Zooshikella ganghwensis.
